One subsystem of EMBL GEMs Fibrobacter intestinalis ATCC 43854, a genome-scale metabolic model of Fibrobacter intestinalis ATCC 43854: 11 reactions and 10 genes.
The model file names no subsystems; reactions are grouped by the subsystem or pathway that their identifiers have in BiGG, VMH, KEGG or MetaCyc, so a group may be only a fragment of its pathway.

1. Alanyl aminopeptidase (cys-gly), EC 3.4.13.18
   Cys-Gly + H2O → L-Cysteine + Glycine  (cytosol)
   Genes: WP_078775862.1

2. Cysteine synthase  Thiosulfate, EC 2.5.1.47, 2.5.1.49, 4.2.99.8
   O-Acetyl-L-serine + Reduced thioredoxin + Thiosulfate ⇌ Acetate + L-Cysteine + H+ + Sulfite + Oxidized thioredoxin  (cytosol)
   Genes: WP_078775485.1

3. Cysteine transaminase, EC 2.6.1.3
   2-Oxoglutarate + L-Cysteine ⇌ L-Glutamate + Mercaptopyruvate  (cytosol)
   Genes: WP_078776816.1

4. Sulfate adenyltransferase, EC 2.7.7.4
   ATP + GTP + H2O + Sulfate → Adenosine 5'-phosphosulfate + GDP + Phosphate + Diphosphate  (cytosol)
   Genes: WP_078776789.1

5. Adenylyl-sulfate kinase, EC 2.7.1.25
   Adenosine 5'-phosphosulfate + ATP → ADP + H+ + 3'-Phosphoadenylyl sulfate  (cytosol)
   Genes: WP_078777006.1

6. Phosphoadenylyl-sulfate reductase (thioredoxin), EC 1.8.4.8
   3'-Phosphoadenylyl sulfate + Reduced thioredoxin → 2 H+ + Adenosine 3',5'-bisphosphate + Sulfite + Oxidized thioredoxin  (cytosol)
   Genes: WP_078776873.1

7. 3',5'-bisphosphate nucleotidase, EC 3.1.3.7
   H2O + Adenosine 3',5'-bisphosphate → AMP + Phosphate  (cytosol)

8. Serine O-acetyltransferase, EC 2.3.1.30
   Acetyl-CoA + L-Serine ⇌ O-Acetyl-L-serine + CoA  (cytosol)
   Genes: WP_078775372.1 or WP_078777517.1

9. Cysteine synthase, EC 2.5.1.65
   O-Acetyl-L-serine + Hydrogen sulfide → Acetate + L-Cysteine + H+  (cytosol)
   Genes: WP_078775485.1 or WP_078776657.1 or WP_078776658.1

10. Cysteine synthase, EC 2.5.1.47, 2.5.1.65
   O-Acetyl-L-serine + Hydrogen sulfide → Acetate + L-Cysteine  (cytosol)
   Genes: WP_078775485.1

11. O-acetyl-L-serine sulfhydrylase, EC 2.5.1.47
   O-Acetyl-L-serine + Thiosulfate → Acetate + S-Sulfo-L-cysteine  (cytosol)
   Genes: WP_078775485.1

Subsystem: Cysteine Metabolism